L-isoleucine biosynthesis in Corynebacterium flavescens

Class: Amino-acid biosynthesis. Proteins placed by automatic annotation (unreviewed entries).

Sub-pathway: 2-oxobutanoate from L-threonine
Step 1 of 1: threonine ammonia-lyase (EC 4.3.1.19). Genes: ilvA (CFLV_08105, A0A1L7CMV9)
  L-threonine = 2-oxobutanoate + NH4(+) [RHEA:22108]

Sub-pathway: L-isoleucine from 2-oxobutanoate
Step 1 of 4: acetolactate synthase (EC 2.2.1.6). Genes: CFLV_05390 (A0A1L7CLF2), CFLV_05385 (A0A1L7CLJ0)
  2 pyruvate + H(+) = (2S)-2-acetolactate + CO2 [RHEA:25249]
Step 2 of 4: ketol-acid reductoisomerase (NADP(+)) (EC 1.1.1.86); ketol-acid reductoisomerase [NAD(P)(+)] (EC 1.1.1.383). Genes: ilvC (CFLV_05395, A0A1L7CLK0)
  (2R)-2,3-dihydroxy-3-methylbutanoate + NADP(+) = (2S)-2-acetolactate + NADPH + H(+) [RHEA:22068]
  (2R,3R)-2,3-dihydroxy-3-methylpentanoate + NADP(+) = (S)-2-ethyl-2-hydroxy-3-oxobutanoate + NADPH + H(+) [RHEA:13493]
Step 3 of 4: dihydroxy-acid dehydratase (EC 4.2.1.9). Genes: ilvD (CFLV_05375, A0A1L7CLE3)
  (2R)-2,3-dihydroxy-3-methylbutanoate = 3-methyl-2-oxobutanoate + H2O [RHEA:24809]
  (2R,3R)-2,3-dihydroxy-3-methylpentanoate = (S)-3-methyl-2-oxopentanoate + H2O [RHEA:27694]
Step 4 of 4: branched-chain-amino-acid transaminase (EC 2.6.1.42). Genes: CFLV_08450 (A0A1L7CN03)
  L-leucine + 2-oxoglutarate = 4-methyl-2-oxopentanoate + L-glutamate [RHEA:18321]
  L-valine + 2-oxoglutarate = 3-methyl-2-oxobutanoate + L-glutamate [RHEA:24813]
  L-isoleucine + 2-oxoglutarate = (S)-3-methyl-2-oxopentanoate + L-glutamate [RHEA:24801]
